Thhalv10006075m.g targets (part 4 of 4)
Eutrema salsugineum, PlantRegMap

Method: promoter scan with the factor's binding motif, no further support

Genes with the motif in their promoter, continued:
Thhalv10022534m.g, Thhalv10022538m.g, Thhalv10022543m.g, Thhalv10022548m.g, Thhalv10022552m.g, Thhalv10022553m.g, Thhalv10022557m.g, Thhalv10022561m.g, Thhalv10022563m.g, Thhalv10022587m.g, Thhalv10022593m.g, Thhalv10022595m.g, Thhalv10022606m.g, Thhalv10022608m.g, Thhalv10022609m.g, Thhalv10022612m.g, Thhalv10022615m.g, Thhalv10022635m.g, Thhalv10022639m.g, Thhalv10022641m.g, Thhalv10022647m.g, Thhalv10022652m.g, Thhalv10022656m.g, Thhalv10022658m.g, Thhalv10022660m.g,
Thhalv10022673m.g, Thhalv10022683m.g, Thhalv10022687m.g, Thhalv10022689m.g, Thhalv10022705m.g, Thhalv10022708m.g, Thhalv10022713m.g, Thhalv10022725m.g, Thhalv10022742m.g, Thhalv10022745m.g, Thhalv10022749m.g, Thhalv10022762m.g, Thhalv10022771m.g, Thhalv10022774m.g, Thhalv10022780m.g, Thhalv10022783m.g, Thhalv10022789m.g, Thhalv10022790m.g, Thhalv10022794m.g, Thhalv10022799m.g, Thhalv10022812m.g, Thhalv10022813m.g, Thhalv10022821m.g, Thhalv10022827m.g, Thhalv10022832m.g,
Thhalv10022837m.g, Thhalv10022846m.g, Thhalv10022854m.g, Thhalv10022855m.g, Thhalv10022856m.g, Thhalv10022861m.g, Thhalv10022862m.g, Thhalv10022865m.g, Thhalv10022868m.g, Thhalv10022870m.g, Thhalv10022880m.g, Thhalv10022888m.g, Thhalv10022897m.g, Thhalv10022919m.g, Thhalv10022929m.g, Thhalv10022941m.g, Thhalv10022977m.g, Thhalv10022978m.g, Thhalv10022999m.g, Thhalv10023008m.g, Thhalv10023013m.g, Thhalv10023018m.g, Thhalv10023019m.g, Thhalv10023023m.g, Thhalv10023041m.g,
Thhalv10023044m.g, Thhalv10023055m.g, Thhalv10023058m.g, Thhalv10023059m.g, Thhalv10023078m.g, Thhalv10023084m.g, Thhalv10023090m.g, Thhalv10023091m.g, Thhalv10023092m.g, Thhalv10023107m.g, Thhalv10023122m.g, Thhalv10023132m.g, Thhalv10023133m.g, Thhalv10023140m.g, Thhalv10023149m.g, Thhalv10023158m.g, Thhalv10023165m.g, Thhalv10023175m.g, Thhalv10023184m.g, Thhalv10023186m.g, Thhalv10023199m.g, Thhalv10023214m.g, Thhalv10023225m.g, Thhalv10023250m.g, Thhalv10023251m.g,
Thhalv10023255m.g, Thhalv10023257m.g, Thhalv10023261m.g, Thhalv10023264m.g, Thhalv10023265m.g, Thhalv10023266m.g, Thhalv10023267m.g, Thhalv10023271m.g, Thhalv10023272m.g, Thhalv10023279m.g, Thhalv10023280m.g, Thhalv10023283m.g, Thhalv10023291m.g, Thhalv10023297m.g, Thhalv10023301m.g, Thhalv10023302m.g, Thhalv10023305m.g, Thhalv10023306m.g, Thhalv10023313m.g, Thhalv10023319m.g, Thhalv10023321m.g, Thhalv10023322m.g, Thhalv10023336m.g, Thhalv10023342m.g, Thhalv10023345m.g,
Thhalv10023346m.g, Thhalv10023349m.g, Thhalv10023351m.g, Thhalv10023353m.g, Thhalv10023375m.g, Thhalv10023387m.g, Thhalv10023389m.g, Thhalv10023391m.g, Thhalv10023404m.g, Thhalv10023406m.g, Thhalv10023416m.g, Thhalv10023417m.g, Thhalv10023423m.g, Thhalv10023424m.g, Thhalv10023425m.g, Thhalv10023430m.g, Thhalv10023436m.g, Thhalv10023440m.g, Thhalv10023449m.g, Thhalv10023474m.g, Thhalv10023482m.g, Thhalv10023485m.g, Thhalv10023497m.g, Thhalv10023503m.g, Thhalv10023504m.g,
Thhalv10023508m.g, Thhalv10023515m.g, Thhalv10023533m.g, Thhalv10023538m.g, Thhalv10023548m.g, Thhalv10023549m.g, Thhalv10023553m.g, Thhalv10023556m.g, Thhalv10023557m.g, Thhalv10023558m.g, Thhalv10023559m.g, Thhalv10023560m.g, Thhalv10023566m.g, Thhalv10023571m.g, Thhalv10023574m.g, Thhalv10023578m.g, Thhalv10023586m.g, Thhalv10023593m.g, Thhalv10023594m.g, Thhalv10023602m.g, Thhalv10023609m.g, Thhalv10023614m.g, Thhalv10023615m.g, Thhalv10023622m.g, Thhalv10023627m.g,
Thhalv10023628m.g, Thhalv10023631m.g, Thhalv10023634m.g, Thhalv10023635m.g, Thhalv10023642m.g, Thhalv10023643m.g, Thhalv10023644m.g, Thhalv10023646m.g, Thhalv10023648m.g, Thhalv10023650m.g, Thhalv10023652m.g, Thhalv10023658m.g, Thhalv10023668m.g, Thhalv10023674m.g, Thhalv10023681m.g, Thhalv10023701m.g, Thhalv10023707m.g, Thhalv10023709m.g, Thhalv10023712m.g, Thhalv10023719m.g, Thhalv10023720m.g, Thhalv10023722m.g, Thhalv10023726m.g, Thhalv10023727m.g, Thhalv10023728m.g,
Thhalv10023735m.g, Thhalv10023736m.g, Thhalv10023754m.g, Thhalv10023758m.g, Thhalv10023767m.g, Thhalv10023773m.g, Thhalv10023780m.g, Thhalv10023781m.g, Thhalv10023785m.g, Thhalv10023787m.g, Thhalv10023792m.g, Thhalv10023794m.g, Thhalv10023796m.g, Thhalv10023821m.g, Thhalv10023824m.g, Thhalv10023829m.g, Thhalv10023846m.g, Thhalv10023847m.g, Thhalv10023854m.g, Thhalv10023862m.g, Thhalv10023873m.g, Thhalv10023874m.g, Thhalv10023876m.g, Thhalv10023881m.g, Thhalv10023882m.g,
Thhalv10023883m.g, Thhalv10023886m.g, Thhalv10023893m.g, Thhalv10023901m.g, Thhalv10023903m.g, Thhalv10023904m.g, Thhalv10023916m.g, Thhalv10023919m.g, Thhalv10023920m.g, Thhalv10023925m.g, Thhalv10023936m.g, Thhalv10023940m.g, Thhalv10023948m.g, Thhalv10023971m.g, Thhalv10023980m.g, Thhalv10023989m.g, Thhalv10024006m.g, Thhalv10024017m.g, Thhalv10024025m.g, Thhalv10024028m.g, Thhalv10024037m.g, Thhalv10024051m.g, Thhalv10024052m.g, Thhalv10024060m.g, Thhalv10024070m.g,
Thhalv10024073m.g, Thhalv10024074m.g, Thhalv10024076m.g, Thhalv10024097m.g, Thhalv10024105m.g, Thhalv10024119m.g, Thhalv10024120m.g, Thhalv10024128m.g, Thhalv10024136m.g, Thhalv10024139m.g, Thhalv10024147m.g, Thhalv10024148m.g, Thhalv10024149m.g, Thhalv10024158m.g, Thhalv10024162m.g, Thhalv10024163m.g, Thhalv10024169m.g, Thhalv10024175m.g, Thhalv10024182m.g, Thhalv10024188m.g, Thhalv10024191m.g, Thhalv10024193m.g, Thhalv10024194m.g, Thhalv10024199m.g, Thhalv10024200m.g,
Thhalv10024218m.g, Thhalv10024219m.g, Thhalv10024220m.g, Thhalv10024224m.g, Thhalv10024230m.g, Thhalv10024237m.g, Thhalv10024238m.g, Thhalv10024240m.g, Thhalv10024242m.g, Thhalv10024243m.g, Thhalv10024251m.g, Thhalv10024266m.g, Thhalv10024269m.g, Thhalv10024274m.g, Thhalv10024275m.g, Thhalv10024277m.g, Thhalv10024280m.g, Thhalv10024286m.g, Thhalv10024294m.g, Thhalv10024299m.g, Thhalv10024309m.g, Thhalv10024312m.g, Thhalv10024314m.g, Thhalv10024319m.g, Thhalv10024321m.g,
Thhalv10024325m.g, Thhalv10024332m.g, Thhalv10024335m.g, Thhalv10024336m.g, Thhalv10024342m.g, Thhalv10024343m.g, Thhalv10024346m.g, Thhalv10024350m.g, Thhalv10024354m.g, Thhalv10024356m.g, Thhalv10024358m.g, Thhalv10024360m.g, Thhalv10024366m.g, Thhalv10024374m.g, Thhalv10024375m.g, Thhalv10024379m.g, Thhalv10024380m.g, Thhalv10024387m.g, Thhalv10024398m.g, Thhalv10024402m.g, Thhalv10024410m.g, Thhalv10024415m.g, Thhalv10024417m.g, Thhalv10024420m.g, Thhalv10024421m.g,
Thhalv10024423m.g, Thhalv10024426m.g, Thhalv10024428m.g, Thhalv10024434m.g, Thhalv10024443m.g, Thhalv10024446m.g, Thhalv10024449m.g, Thhalv10024451m.g, Thhalv10024456m.g, Thhalv10024458m.g, Thhalv10024459m.g, Thhalv10024464m.g, Thhalv10024467m.g, Thhalv10024477m.g, Thhalv10024479m.g, Thhalv10024505m.g, Thhalv10024515m.g, Thhalv10024517m.g, Thhalv10024521m.g, Thhalv10024522m.g, Thhalv10024524m.g, Thhalv10024525m.g, Thhalv10024561m.g, Thhalv10024564m.g, Thhalv10024565m.g,
Thhalv10024566m.g, Thhalv10024567m.g, Thhalv10024568m.g, Thhalv10024578m.g, Thhalv10024592m.g, Thhalv10024603m.g, Thhalv10024606m.g, Thhalv10024607m.g, Thhalv10024614m.g, Thhalv10024616m.g, Thhalv10024626m.g, Thhalv10024631m.g, Thhalv10024639m.g, Thhalv10024645m.g, Thhalv10024654m.g, Thhalv10024659m.g, Thhalv10024666m.g, Thhalv10024667m.g, Thhalv10024677m.g, Thhalv10024678m.g, Thhalv10024690m.g, Thhalv10024691m.g, Thhalv10024694m.g, Thhalv10024696m.g, Thhalv10024697m.g,
Thhalv10024710m.g, Thhalv10024713m.g, Thhalv10024718m.g, Thhalv10024721m.g, Thhalv10024727m.g, Thhalv10024728m.g, Thhalv10024732m.g, Thhalv10024759m.g, Thhalv10024761m.g, Thhalv10024763m.g, Thhalv10024764m.g, Thhalv10024765m.g, Thhalv10024773m.g, Thhalv10024783m.g, Thhalv10024787m.g, Thhalv10024791m.g, Thhalv10024800m.g, Thhalv10024807m.g, Thhalv10024809m.g, Thhalv10024819m.g, Thhalv10024820m.g, Thhalv10024821m.g, Thhalv10024823m.g, Thhalv10024825m.g, Thhalv10024837m.g,
Thhalv10024838m.g, Thhalv10024841m.g, Thhalv10024842m.g, Thhalv10024845m.g, Thhalv10024850m.g, Thhalv10024857m.g, Thhalv10024861m.g, Thhalv10024866m.g, Thhalv10024871m.g, Thhalv10024883m.g, Thhalv10024890m.g, Thhalv10024893m.g, Thhalv10024895m.g, Thhalv10024896m.g, Thhalv10024899m.g, Thhalv10024902m.g, Thhalv10024903m.g, Thhalv10024904m.g, Thhalv10024909m.g, Thhalv10024926m.g, Thhalv10024930m.g, Thhalv10024932m.g, Thhalv10024934m.g, Thhalv10024937m.g, Thhalv10024939m.g,
Thhalv10024940m.g, Thhalv10024942m.g, Thhalv10024946m.g, Thhalv10024949m.g, Thhalv10024952m.g, Thhalv10024953m.g, Thhalv10024955m.g, Thhalv10024964m.g, Thhalv10024965m.g, Thhalv10024967m.g, Thhalv10024968m.g, Thhalv10024971m.g, Thhalv10024983m.g, Thhalv10024984m.g, Thhalv10024988m.g, Thhalv10024991m.g, Thhalv10025001m.g, Thhalv10025004m.g, Thhalv10025008m.g, Thhalv10025012m.g, Thhalv10025017m.g, Thhalv10025027m.g, Thhalv10025038m.g, Thhalv10025046m.g, Thhalv10025048m.g,
Thhalv10025052m.g, Thhalv10025060m.g, Thhalv10025068m.g, Thhalv10025069m.g, Thhalv10025070m.g, Thhalv10025072m.g, Thhalv10025079m.g, Thhalv10025099m.g, Thhalv10025100m.g, Thhalv10025102m.g, Thhalv10025107m.g, Thhalv10025112m.g, Thhalv10025126m.g, Thhalv10025129m.g, Thhalv10025130m.g, Thhalv10025149m.g, Thhalv10025153m.g, Thhalv10025156m.g, Thhalv10025157m.g, Thhalv10025162m.g, Thhalv10025167m.g, Thhalv10025169m.g, Thhalv10025174m.g, Thhalv10025176m.g, Thhalv10025180m.g,
Thhalv10025184m.g, Thhalv10025197m.g, Thhalv10025198m.g, Thhalv10025199m.g, Thhalv10025208m.g, Thhalv10025220m.g, Thhalv10025225m.g, Thhalv10025227m.g, Thhalv10025229m.g, Thhalv10025230m.g, Thhalv10025232m.g, Thhalv10025236m.g, Thhalv10025241m.g, Thhalv10025244m.g, Thhalv10025251m.g, Thhalv10025269m.g, Thhalv10025274m.g, Thhalv10025284m.g, Thhalv10025286m.g, Thhalv10025298m.g, Thhalv10025301m.g, Thhalv10025304m.g, Thhalv10025317m.g, Thhalv10025323m.g, Thhalv10025333m.g,
Thhalv10025341m.g, Thhalv10025343m.g, Thhalv10025350m.g, Thhalv10025355m.g, Thhalv10025356m.g, Thhalv10025358m.g, Thhalv10025367m.g, Thhalv10025371m.g, Thhalv10025376m.g, Thhalv10025378m.g, Thhalv10025381m.g, Thhalv10025383m.g, Thhalv10025384m.g, Thhalv10025386m.g, Thhalv10025390m.g, Thhalv10025396m.g, Thhalv10025407m.g, Thhalv10025421m.g, Thhalv10025426m.g, Thhalv10025428m.g, Thhalv10025429m.g, Thhalv10025431m.g, Thhalv10025432m.g, Thhalv10025438m.g, Thhalv10025442m.g,
Thhalv10025445m.g, Thhalv10025455m.g, Thhalv10025459m.g, Thhalv10025470m.g, Thhalv10025476m.g, Thhalv10025477m.g, Thhalv10025484m.g, Thhalv10025498m.g, Thhalv10025502m.g, Thhalv10025504m.g, Thhalv10025518m.g, Thhalv10025521m.g, Thhalv10025527m.g, Thhalv10025544m.g, Thhalv10025546m.g, Thhalv10025547m.g, Thhalv10025549m.g, Thhalv10025550m.g, Thhalv10025553m.g, Thhalv10025565m.g, Thhalv10025572m.g, Thhalv10025576m.g, Thhalv10025579m.g, Thhalv10025583m.g, Thhalv10025585m.g,
Thhalv10025591m.g, Thhalv10025601m.g, Thhalv10025602m.g, Thhalv10025604m.g, Thhalv10025609m.g, Thhalv10025612m.g, Thhalv10025614m.g, Thhalv10025630m.g, Thhalv10025642m.g, Thhalv10025651m.g, Thhalv10025657m.g, Thhalv10025667m.g, Thhalv10025668m.g, Thhalv10025670m.g, Thhalv10025672m.g, Thhalv10025679m.g, Thhalv10025680m.g, Thhalv10025683m.g, Thhalv10025684m.g, Thhalv10025685m.g, Thhalv10025691m.g, Thhalv10025693m.g, Thhalv10025695m.g, Thhalv10025698m.g, Thhalv10025710m.g,
Thhalv10025715m.g, Thhalv10025717m.g, Thhalv10025727m.g, Thhalv10025736m.g, Thhalv10025755m.g, Thhalv10025758m.g, Thhalv10025765m.g, Thhalv10025775m.g, Thhalv10025776m.g, Thhalv10025778m.g, Thhalv10025788m.g, Thhalv10025792m.g, Thhalv10025794m.g, Thhalv10025802m.g, Thhalv10025813m.g, Thhalv10025821m.g, Thhalv10025823m.g, Thhalv10025826m.g, Thhalv10025835m.g, Thhalv10025841m.g, Thhalv10025849m.g, Thhalv10025856m.g, Thhalv10025860m.g, Thhalv10025861m.g, Thhalv10025883m.g,
Thhalv10025896m.g, Thhalv10025903m.g, Thhalv10025910m.g, Thhalv10025911m.g, Thhalv10025923m.g, Thhalv10025924m.g, Thhalv10025928m.g, Thhalv10025932m.g, Thhalv10025936m.g, Thhalv10025938m.g, Thhalv10025940m.g, Thhalv10025941m.g, Thhalv10025944m.g, Thhalv10025951m.g, Thhalv10025953m.g, Thhalv10025976m.g, Thhalv10025980m.g, Thhalv10025988m.g, Thhalv10025989m.g, Thhalv10025996m.g, Thhalv10025998m.g, Thhalv10026009m.g, Thhalv10026013m.g, Thhalv10026020m.g, Thhalv10026023m.g,
Thhalv10026027m.g, Thhalv10026035m.g, Thhalv10026048m.g, Thhalv10026050m.g, Thhalv10026062m.g, Thhalv10026070m.g, Thhalv10026081m.g, Thhalv10026083m.g, Thhalv10026095m.g, Thhalv10026096m.g, Thhalv10026102m.g, Thhalv10026114m.g, Thhalv10026116m.g, Thhalv10026125m.g, Thhalv10026131m.g, Thhalv10026133m.g, Thhalv10026142m.g, Thhalv10026143m.g, Thhalv10026148m.g, Thhalv10026154m.g, Thhalv10026160m.g, Thhalv10026165m.g, Thhalv10026168m.g, Thhalv10026169m.g, Thhalv10026175m.g,
Thhalv10026179m.g, Thhalv10026182m.g, Thhalv10026184m.g, Thhalv10026189m.g, Thhalv10026191m.g, Thhalv10026192m.g, Thhalv10026196m.g, Thhalv10026209m.g, Thhalv10026214m.g, Thhalv10026221m.g, Thhalv10026226m.g, Thhalv10026231m.g, Thhalv10026241m.g, Thhalv10026246m.g, Thhalv10026248m.g, Thhalv10026253m.g, Thhalv10026259m.g, Thhalv10026261m.g, Thhalv10026263m.g, Thhalv10026264m.g, Thhalv10026267m.g, Thhalv10026274m.g, Thhalv10026278m.g, Thhalv10026288m.g, Thhalv10026292m.g,
Thhalv10026293m.g, Thhalv10026294m.g, Thhalv10026302m.g, Thhalv10026304m.g, Thhalv10026306m.g, Thhalv10026310m.g, Thhalv10026312m.g, Thhalv10026316m.g, Thhalv10026317m.g, Thhalv10026318m.g, Thhalv10026335m.g, Thhalv10026337m.g, Thhalv10026349m.g, Thhalv10026358m.g, Thhalv10026369m.g, Thhalv10026370m.g, Thhalv10026372m.g, Thhalv10026381m.g, Thhalv10026382m.g, Thhalv10026383m.g, Thhalv10026387m.g, Thhalv10026397m.g, Thhalv10026402m.g, Thhalv10026409m.g, Thhalv10026416m.g,
Thhalv10026418m.g, Thhalv10026422m.g, Thhalv10026432m.g, Thhalv10026449m.g, Thhalv10026450m.g, Thhalv10026455m.g, Thhalv10026456m.g, Thhalv10026460m.g, Thhalv10026466m.g, Thhalv10026467m.g, Thhalv10026468m.g, Thhalv10026471m.g, Thhalv10026475m.g, Thhalv10026480m.g, Thhalv10026484m.g, Thhalv10026488m.g, Thhalv10026506m.g, Thhalv10026512m.g, Thhalv10026538m.g, Thhalv10026540m.g, Thhalv10026547m.g, Thhalv10026556m.g, Thhalv10026561m.g, Thhalv10026570m.g, Thhalv10026572m.g,
Thhalv10026582m.g, Thhalv10026584m.g, Thhalv10026587m.g, Thhalv10026589m.g, Thhalv10026598m.g, Thhalv10026599m.g, Thhalv10026600m.g, Thhalv10026603m.g, Thhalv10026604m.g, Thhalv10026608m.g, Thhalv10026619m.g, Thhalv10026628m.g, Thhalv10026634m.g, Thhalv10026651m.g, Thhalv10026658m.g, Thhalv10026660m.g, Thhalv10026668m.g, Thhalv10026674m.g, Thhalv10026677m.g, Thhalv10026688m.g, Thhalv10026708m.g, Thhalv10026711m.g, Thhalv10026724m.g, Thhalv10026741m.g, Thhalv10026747m.g,
Thhalv10026761m.g, Thhalv10026765m.g, Thhalv10026783m.g, Thhalv10026788m.g, Thhalv10026790m.g, Thhalv10026791m.g, Thhalv10026798m.g, Thhalv10026801m.g, Thhalv10026808m.g, Thhalv10026818m.g, Thhalv10026819m.g, Thhalv10026821m.g, Thhalv10026838m.g, Thhalv10026839m.g, Thhalv10026841m.g, Thhalv10026850m.g, Thhalv10026857m.g, Thhalv10026859m.g, Thhalv10026860m.g, Thhalv10026871m.g, Thhalv10026873m.g, Thhalv10026875m.g, Thhalv10026876m.g, Thhalv10026887m.g, Thhalv10026905m.g,
Thhalv10026920m.g, Thhalv10026940m.g, Thhalv10026943m.g, Thhalv10026949m.g, Thhalv10026955m.g, Thhalv10026962m.g, Thhalv10026963m.g, Thhalv10026974m.g, Thhalv10026976m.g, Thhalv10026983m.g, Thhalv10026993m.g, Thhalv10027000m.g, Thhalv10027004m.g, Thhalv10027010m.g, Thhalv10027011m.g, Thhalv10027020m.g, Thhalv10027021m.g, Thhalv10027024m.g, Thhalv10027025m.g, Thhalv10027034m.g, Thhalv10027035m.g, Thhalv10027038m.g, Thhalv10027039m.g, Thhalv10027043m.g, Thhalv10027046m.g,
Thhalv10027051m.g, Thhalv10027060m.g, Thhalv10027061m.g, Thhalv10027062m.g, Thhalv10027068m.g, Thhalv10027069m.g, Thhalv10027070m.g, Thhalv10027076m.g, Thhalv10027088m.g, Thhalv10027097m.g, Thhalv10027103m.g, Thhalv10027113m.g, Thhalv10027119m.g, Thhalv10027139m.g, Thhalv10027144m.g, Thhalv10027147m.g, Thhalv10027152m.g, Thhalv10027153m.g, Thhalv10027156m.g, Thhalv10027162m.g, Thhalv10027163m.g, Thhalv10027171m.g, Thhalv10027173m.g, Thhalv10027177m.g, Thhalv10027186m.g,
Thhalv10027188m.g, Thhalv10027196m.g, Thhalv10027201m.g, Thhalv10027215m.g, Thhalv10027220m.g, Thhalv10027227m.g, Thhalv10027231m.g, Thhalv10027238m.g, Thhalv10027241m.g, Thhalv10027243m.g, Thhalv10027248m.g, Thhalv10027250m.g, Thhalv10027252m.g, Thhalv10027270m.g, Thhalv10027273m.g, Thhalv10027274m.g, Thhalv10027277m.g, Thhalv10027280m.g, Thhalv10027287m.g, Thhalv10027289m.g, Thhalv10027295m.g, Thhalv10027302m.g, Thhalv10027313m.g, Thhalv10027318m.g, Thhalv10027319m.g,
Thhalv10027325m.g, Thhalv10027335m.g, Thhalv10027339m.g, Thhalv10027352m.g, Thhalv10027354m.g, Thhalv10027375m.g, Thhalv10027377m.g, Thhalv10027381m.g, Thhalv10027390m.g, Thhalv10027393m.g, Thhalv10027394m.g, Thhalv10027396m.g, Thhalv10027398m.g, Thhalv10027401m.g, Thhalv10027402m.g, Thhalv10027405m.g, Thhalv10027417m.g, Thhalv10027419m.g, Thhalv10027423m.g, Thhalv10027426m.g, Thhalv10027430m.g, Thhalv10027431m.g, Thhalv10027436m.g, Thhalv10027443m.g, Thhalv10027490m.g,
Thhalv10027500m.g, Thhalv10027502m.g, Thhalv10027504m.g, Thhalv10027532m.g, Thhalv10027537m.g, Thhalv10027538m.g, Thhalv10027548m.g, Thhalv10027549m.g, Thhalv10027559m.g, Thhalv10027563m.g, Thhalv10027574m.g, Thhalv10027575m.g, Thhalv10027577m.g, Thhalv10027585m.g, Thhalv10027592m.g, Thhalv10027597m.g, Thhalv10027600m.g, Thhalv10027611m.g, Thhalv10027613m.g, Thhalv10027617m.g, Thhalv10027624m.g, Thhalv10027630m.g, Thhalv10027644m.g, Thhalv10027646m.g, Thhalv10027648m.g,
Thhalv10027653m.g, Thhalv10027655m.g, Thhalv10027656m.g, Thhalv10027663m.g, Thhalv10027669m.g, Thhalv10027674m.g, Thhalv10027688m.g, Thhalv10027689m.g, Thhalv10027693m.g, Thhalv10027704m.g, Thhalv10027727m.g, Thhalv10027730m.g, Thhalv10027737m.g, Thhalv10027742m.g, Thhalv10027750m.g, Thhalv10027752m.g, Thhalv10027764m.g, Thhalv10027765m.g, Thhalv10027769m.g, Thhalv10027776m.g, Thhalv10027780m.g, Thhalv10027785m.g, Thhalv10027788m.g, Thhalv10027793m.g, Thhalv10027794m.g,
Thhalv10027797m.g, Thhalv10027798m.g, Thhalv10027799m.g, Thhalv10027801m.g, Thhalv10027810m.g, Thhalv10027824m.g, Thhalv10027825m.g, Thhalv10027830m.g, Thhalv10027834m.g, Thhalv10027837m.g, Thhalv10027844m.g, Thhalv10027856m.g, Thhalv10027860m.g, Thhalv10027862m.g, Thhalv10027864m.g, Thhalv10027870m.g, Thhalv10027874m.g, Thhalv10027896m.g, Thhalv10027911m.g, Thhalv10027927m.g, Thhalv10027943m.g, Thhalv10027954m.g, Thhalv10027958m.g, Thhalv10027968m.g, Thhalv10027972m.g,
Thhalv10027985m.g, Thhalv10027986m.g, Thhalv10027987m.g, Thhalv10027988m.g, Thhalv10027989m.g, Thhalv10027990m.g, Thhalv10027992m.g, Thhalv10027993m.g, Thhalv10027999m.g, Thhalv10028014m.g, Thhalv10028016m.g, Thhalv10028019m.g, Thhalv10028027m.g, Thhalv10028037m.g, Thhalv10028042m.g, Thhalv10028044m.g, Thhalv10028049m.g, Thhalv10028050m.g, Thhalv10028061m.g, Thhalv10028073m.g, Thhalv10028074m.g, Thhalv10028078m.g, Thhalv10028089m.g, Thhalv10028092m.g, Thhalv10028094m.g,
Thhalv10028095m.g, Thhalv10028097m.g, Thhalv10028099m.g, Thhalv10028101m.g, Thhalv10028123m.g, Thhalv10028126m.g, Thhalv10028140m.g, Thhalv10028141m.g, Thhalv10028143m.g, Thhalv10028155m.g, Thhalv10028164m.g, Thhalv10028167m.g, Thhalv10028169m.g, Thhalv10028170m.g, Thhalv10028173m.g, Thhalv10028182m.g, Thhalv10028184m.g, Thhalv10028204m.g, Thhalv10028213m.g, Thhalv10028215m.g, Thhalv10028218m.g, Thhalv10028240m.g, Thhalv10028255m.g, Thhalv10028259m.g, Thhalv10028278m.g,
Thhalv10028282m.g, Thhalv10028286m.g, Thhalv10028289m.g, Thhalv10028291m.g, Thhalv10028301m.g, Thhalv10028307m.g, Thhalv10028315m.g, Thhalv10028317m.g, Thhalv10028325m.g, Thhalv10028328m.g, Thhalv10028330m.g, Thhalv10028337m.g, Thhalv10028349m.g, Thhalv10028353m.g, Thhalv10028356m.g, Thhalv10028364m.g, Thhalv10028365m.g, Thhalv10028372m.g, Thhalv10028374m.g, Thhalv10028377m.g, Thhalv10028382m.g, Thhalv10028385m.g, Thhalv10028394m.g, Thhalv10028400m.g, Thhalv10028403m.g,
Thhalv10028405m.g, Thhalv10028407m.g, Thhalv10028409m.g, Thhalv10028448m.g, Thhalv10028452m.g, Thhalv10028463m.g, Thhalv10028469m.g, Thhalv10028471m.g, Thhalv10028473m.g, Thhalv10028476m.g, Thhalv10028480m.g, Thhalv10028483m.g, Thhalv10028485m.g, Thhalv10028496m.g, Thhalv10028497m.g, Thhalv10028520m.g, Thhalv10028523m.g, Thhalv10028524m.g, Thhalv10028526m.g, Thhalv10028535m.g, Thhalv10028538m.g, Thhalv10028540m.g, Thhalv10028550m.g, Thhalv10028551m.g, Thhalv10028553m.g,
Thhalv10028559m.g, Thhalv10028561m.g, Thhalv10028562m.g, Thhalv10028563m.g, Thhalv10028570m.g, Thhalv10028576m.g, Thhalv10028586m.g, Thhalv10028589m.g, Thhalv10028599m.g, Thhalv10028601m.g, Thhalv10028605m.g, Thhalv10028606m.g, Thhalv10028608m.g, Thhalv10028612m.g, Thhalv10028615m.g, Thhalv10028616m.g, Thhalv10028619m.g, Thhalv10028621m.g, Thhalv10028631m.g, Thhalv10028635m.g, Thhalv10028644m.g, Thhalv10028645m.g, Thhalv10028649m.g, Thhalv10028662m.g, Thhalv10028683m.g,
Thhalv10028684m.g, Thhalv10028685m.g, Thhalv10028696m.g, Thhalv10028697m.g, Thhalv10028698m.g, Thhalv10028699m.g, Thhalv10028704m.g, Thhalv10028709m.g, Thhalv10028711m.g, Thhalv10028712m.g, Thhalv10028735m.g, Thhalv10028736m.g, Thhalv10028745m.g, Thhalv10028751m.g, Thhalv10028753m.g, Thhalv10028757m.g, Thhalv10028759m.g, Thhalv10028760m.g, Thhalv10028766m.g, Thhalv10028770m.g, Thhalv10028777m.g, Thhalv10028784m.g, Thhalv10028788m.g, Thhalv10028794m.g, Thhalv10028799m.g,
Thhalv10028812m.g, Thhalv10028818m.g, Thhalv10028830m.g, Thhalv10028833m.g, Thhalv10028847m.g, Thhalv10028852m.g, Thhalv10028854m.g, Thhalv10028858m.g, Thhalv10028860m.g, Thhalv10028861m.g, Thhalv10028863m.g, Thhalv10028872m.g, Thhalv10028888m.g, Thhalv10028894m.g, Thhalv10028898m.g, Thhalv10028901m.g, Thhalv10028911m.g, Thhalv10028913m.g, Thhalv10028914m.g, Thhalv10028915m.g, Thhalv10028924m.g, Thhalv10028926m.g, Thhalv10028927m.g, Thhalv10028930m.g, Thhalv10028948m.g,
Thhalv10028956m.g, Thhalv10028963m.g, Thhalv10028966m.g, Thhalv10028968m.g, Thhalv10028973m.g, Thhalv10028980m.g, Thhalv10028984m.g, Thhalv10028985m.g, Thhalv10028986m.g, Thhalv10028988m.g, Thhalv10028989m.g, Thhalv10029004m.g, Thhalv10029006m.g, Thhalv10029013m.g, Thhalv10029014m.g, Thhalv10029040m.g, Thhalv10029052m.g, Thhalv10029062m.g, Thhalv10029063m.g, Thhalv10029066m.g, Thhalv10029067m.g, Thhalv10029093m.g, Thhalv10029101m.g, Thhalv10029102m.g, Thhalv10029104m.g,
Thhalv10029108m.g, Thhalv10029117m.g, Thhalv10029122m.g, Thhalv10029123m.g, Thhalv10029132m.g, Thhalv10029136m.g, Thhalv10029147m.g, Thhalv10029148m.g, Thhalv10029149m.g, Thhalv10029152m.g, Thhalv10029163m.g, Thhalv10029169m.g, Thhalv10029170m.g, Thhalv10029173m.g, Thhalv10029174m.g, Thhalv10029175m.g, Thhalv10029177m.g, Thhalv10029194m.g, Thhalv10029195m.g, Thhalv10029200m.g, Thhalv10029221m.g, Thhalv10029227m.g, Thhalv10029247m.g, Thhalv10029267m.g, Thhalv10029271m.g,
Thhalv10029273m.g, Thhalv10029283m.g, Thhalv10029296m.g, Thhalv10029315m.g, Thhalv10029316m.g, Thhalv10029326m.g, Thhalv10029329m.g, Thhalv10029331m.g, Thhalv10029340m.g, Thhalv10029341m.g, Thhalv10029342m.g, Thhalv10029345m.g, Thhalv10029367m.g, Thhalv10029368m.g, Thhalv10029369m.g, Thhalv10029381m.g, Thhalv10029385m.g, Thhalv10029388m.g, Thhalv10029404m.g, Thhalv10029415m.g, Thhalv10029423m.g, Thhalv10029424m.g, Thhalv10029426m.g, Thhalv10029435m.g, Thhalv10029436m.g,
Thhalv10029443m.g, Thhalv10029444m.g, Thhalv10029445m.g, Thhalv10029453m.g, Thhalv10029461m.g, Thhalv10029467m.g, Thhalv10029469m.g, Thhalv10029471m.g, Thhalv10029473m.g, Thhalv10029476m.g, Thhalv10029503m.g, Thhalv10029512m.g, Thhalv10029513m.g, Thhalv10029521m.g, Thhalv10029522m.g, Thhalv10029528m.g, Thhalv10029534m.g
